Organism: Anthoceros agrestis
Source: MapMan bin assignment (PLAZA 5.0)

Glutamine:fructose-6-phosphate amidotransferase (2):
AagrBONN_evm.TU.Sc2ySwM_340.50, AagrBONN_evm.TU.Sc2ySwM_344.1788

Glucosamine 6-phosphate (2):
AagrBONN_evm.TU.Sc2ySwM_344.341 AagrBONN_evm.TU.Sc2ySwM_362.2223

Mutase (1):
AagrBONN_evm.TU.Sc2ySwM_362.507

Pyrophosphorylase (2):
AagrBONN_evm.TU.Sc2ySwM_228.1844, AagrBONN_evm.TU.Sc2ySwM_362.1916

MapMan bin: Carbohydrate metabolism > nucleotide sugar biosynthesis > UDP-N-acetylglucosamine biosynthesis > de novo biosynthesis
Identifier: 3.13.9.1
Parent bin: Carbohydrate metabolism > nucleotide sugar biosynthesis > UDP-N-acetylglucosamine biosynthesis
Child terms with annotated genes: Carbohydrate metabolism > nucleotide sugar biosynthesis > UDP-N-acetylglucosamine biosynthesis > de novo biosynthesis > glutamine:fructose-6-phosphate amidotransferase (2); Carbohydrate metabolism > nucleotide sugar biosynthesis > UDP-N-acetylglucosamine biosynthesis > de novo biosynthesis > glucosamine 6-phosphate N-acetyltransferase (2); Carbohydrate metabolism > nucleotide sugar biosynthesis > UDP-N-acetylglucosamine biosynthesis > de novo biosynthesis > N-acetylglucosamine-phosphate mutase (1); Carbohydrate metabolism > nucleotide sugar biosynthesis > UDP-N-acetylglucosamine biosynthesis > de novo biosynthesis > UDP-N-acetylglucosamine pyrophosphorylase (2)
